Organism: Salinomyces thailandicus. Proteins placed by automatic annotation (unreviewed entries).

Member: adenylyl-sulfate kinase (EC 2.7.1.25); sulfate adenylyltransferase (EC 2.7.7.4). Genes: MET3 (B0A50_06457, A0A4U0TPF0)
  adenosine 5'-phosphosulfate + ATP = 3'-phosphoadenylyl sulfate + ADP + H(+) [RHEA:24152]
  sulfate + ATP + H(+) = adenosine 5'-phosphosulfate + diphosphate [RHEA:18133]

Pathway: sulfate assimilation (sulfur metabolism) in Salinomyces thailandicus.
